# Protein modification > phosphorylation > protein kinase (NEK)

Organism: Citrus clementina
Source: MapMan bin assignment (PLAZA 5.0)

Genes assigned to this bin (5):
LOC18048272 LOC18031266 LOC18034269 LOC18052928 LOC18041246

Identifier: 18.4.14
Parent bin: Protein modification > phosphorylation
